# Inositol phosphate metabolism - Pseudopedobacter saltans
KEGG pathway psn00562
Organism: Pseudopedobacter saltans (Prokaryotes > Bacteria > Bacteroidota > Pseudopedobacter)
The steps and any description are KEGG's general ones. This genome's genes are matched to them by orthology.
Class: Metabolism > Carbohydrate metabolism

## Reactions
1D-myo-Inositol 3-phosphate => myo-Inositol. 1D-myo-Inositol 3-phosphate + H2O <=> myo-Inositol + Orthophosphate (R01187, EC 3.1.3.25). Catalysed by myo-inositol-1(or 4)-monophosphatase: Pedsa_0926.
1-Phosphatidyl-D-myo-inositol => Inositol 1-phosphate. 1-Phosphatidyl-D-myo-inositol + H2O <=> Inositol 1-phosphate + 1,2-Diacyl-sn-glycerol (R03332, EC 3.1.4.3). Catalysed by phospholipase C: Pedsa_3462.
Inositol 1-phosphate => myo-Inositol. Inositol 1-phosphate + H2O <=> myo-Inositol + Orthophosphate (R01185, EC 3.1.3.25). Catalysed by myo-inositol-1(or 4)-monophosphatase: Pedsa_0926.
myo-Inositol <=> 2,4,6/3,5-Pentahydroxycyclohexanone. myo-Inositol + NAD+ <=> 2,4,6/3,5-Pentahydroxycyclohexanone + NADH + H+ (R01183, EC 1.1.1.18). Catalysed by myo-inositol 2-dehydrogenase / D-chiro-inositol 1-dehydrogenase: Pedsa_1444.
Glycerone phosphate => D-Glyceraldehyde 3-phosphate. D-Glyceraldehyde 3-phosphate <=> Glycerone phosphate (R01015, EC 5.3.1.1). Catalysed by triosephosphate isomerase (TIM): Pedsa_1354.
myo-Inositol 4-phosphate => myo-Inositol. myo-Inositol 4-phosphate + H2O <=> myo-Inositol + Orthophosphate (R01186, EC 3.1.3.25). Catalysed by myo-inositol-1(or 4)-monophosphatase: Pedsa_0926.
1D-chiro-Inositol <=> 1-Keto-D-chiro-inositol. 1D-chiro-Inositol + NAD+ <=> 1-Keto-D-chiro-inositol + NADH + H+ (R09951, EC 1.1.1.369). Catalysed by myo-inositol 2-dehydrogenase / D-chiro-inositol 1-dehydrogenase: Pedsa_1444.
